Lipoprotein biosynthesis (N-acyl transfer) in Leeia aquatica

Class: Protein modification. Proteins placed by automatic annotation (unreviewed entries).

Member: apolipoprotein N-acyltransferase (EC 2.3.1.269). Genes: lnt (HF682_14375, A0A847SGL5)
  N-terminal S-1,2-diacyl-sn-glyceryl-L-cysteinyl-[lipoprotein] + a glycerophospholipid = N-acyl-S-1,2-diacyl-sn-glyceryl-L-cysteinyl-[lipoprotein] + a 2-acyl-sn-glycero-3-phospholipid + H(+) [RHEA:48228]
